A KEGG organism pathway
Organism: Halorhabdus utahensis (Prokaryotes > Archaea > Methanobacteriota > Halorhabdus)
Genes are placed on KEGG's reference pathway by orthology. The organism may not use every step.
Only part of this genome's gene assignments is listed here.

Reactions
  L-Tyrosine <=> 3-(4-Hydroxyphenyl)pyruvate. L-Tyrosine + 2-Oxoglutarate <=> 3-(4-Hydroxyphenyl)pyruvate + L-Glutamate (R00734, EC 2.6.1.1, 2.6.1.9). Catalysed by aspartate aminotransferase: Huta_2538; histidinol-phosphate aminotransferase: Huta_0367.
  Prephenate => 3-(4-Hydroxyphenyl)pyruvate. Prephenate + NAD+ <=> 3-(4-Hydroxyphenyl)pyruvate + CO2 + NADH + H+ (R01728, EC 1.3.1.12). Catalysed by prephenate dehydrogenase: Huta_0273.

Name of this pathway: Novobiocin biosynthesis - Halorhabdus utahensis
KEGG pathway hut00401
Class: Metabolism > Biosynthesis of other secondary metabolites
